L-tryptophan biosynthesis in Hoylesella saccharolytica F0055

Class: Amino-acid biosynthesis. Proteins placed by automatic annotation (unreviewed entries).

Sub-pathway: L-tryptophan from chorismate
Step 5 of 5: tryptophan synthase (EC 4.2.1.20). Genes: HMPREF9151_01180 (L1NBS2)
  (1S,2R)-1-C-(indol-3-yl)glycerol 3-phosphate + L-serine = D-glyceraldehyde 3-phosphate + L-tryptophan + H2O [RHEA:10532]

Not placed at a step:
Other members. Genes: HMPREF9151_00678 (L1NHS5)
